Organism: Miscanthus sinensis
Source: MapMan bin assignment (PLAZA 5.0)

Genes assigned to this bin (4):
Misin01G015300 Misin01G164600 Misin02G007500 Misin02G155500

MapMan bin: Protein biosynthesis > aminoacyl-tRNA synthetase activities > lysine-tRNA ligase
Identifier: 17.2.13
Parent bin: Protein biosynthesis > aminoacyl-tRNA synthetase activities
